Isoleucine, leucine, valine biosynthesis in Maliibacterium massiliense Marseille-P3954

Genome GCF_900604345.1 (Clostridia); 3 of 11 orthologous groups present.

- LeuA, Isopropylmalate synthase (COG0119; EC 2.3.3.13): ED704_RS05840 (WP_122012569.1, 520 aa), ED704_RS05845 (WP_122012570.1, 513 aa), ED704_RS07135 (WP_122012781.1, 475 aa)
- IlvE, Branched-chain amino acid aminotransferase (COG0115; EC 2.6.1.42): ED704_RS05350 (WP_122012481.1, 357 aa)
- AspB, Alanine aminotransferase (COG0436; EC 2.6.1.2): ED704_RS01685 (WP_122011840.1, 395 aa), ED704_RS06640 (WP_122012698.1, 394 aa), ED704_RS07130 (WP_122012780.1, 398 aa), ED704_RS07515 (WP_243108437.1, 395 aa)
Not found in this genome: IlvA (COG1171), IlvB (COG0028), IlvH (COG0440), IlvC (COG0059), IlvD (COG0129), LeuC (COG0065), LeuD (COG0066), TyrB (COG1448)
